Pantothenate and CoA biosynthesis - Corynebacterium zhongnanshanii
KEGG pathway czo00770
Organism: Corynebacterium zhongnanshanii (Prokaryotes > Bacteria > Actinomycetota > Corynebacterium)
Derived from the reference map by orthology, which does not show that the pathway is active here.
Class: Metabolism > Metabolism of cofactors and vitamins

[Coenzyme A biosynthesis, pantothenate => CoA (module M00120, complete in this genome)]
Step 1: Pantothenate => D-4'-Phosphopantothenate. ATP + Pantothenate <=> ADP + D-4'-Phosphopantothenate (R03018, EC 2.7.1.33). Catalysed by type I pantothenate kinase: IAU67_06595.
Step 2: D-4'-Phosphopantothenate => (R)-4'-Phosphopantothenoyl-L-cysteine. CTP + D-4'-Phosphopantothenate + L-Cysteine <=> CMP + Diphosphate + (R)-4'-Phosphopantothenoyl-L-cysteine (R04231, EC 6.3.2.5). Catalysed by phosphopantothenoylcysteine decarboxylase / phosphopantothenate---cysteine ligase: coaBC (IAU67_04630).
Step 3: (R)-4'-Phosphopantothenoyl-L-cysteine => Pantetheine 4'-phosphate. (R)-4'-Phosphopantothenoyl-L-cysteine <=> Pantetheine 4'-phosphate + CO2 (R03269, EC 4.1.1.36). Catalysed by phosphopantothenoylcysteine decarboxylase / phosphopantothenate---cysteine ligase: coaBC.
Step 4: Pantetheine 4'-phosphate <=> Dephospho-CoA. ATP + Pantetheine 4'-phosphate <=> Diphosphate + Dephospho-CoA (R03035, EC 2.7.7.3). Catalysed by pantetheine-phosphate adenylyltransferase: coaD (IAU67_05525).
Step 5: Dephospho-CoA => CoA. ATP + Dephospho-CoA <=> ADP + CoA (R00130, EC 2.7.1.24). Catalysed by dephospho-CoA kinase: IAU67_03740.

[Pantothenate biosynthesis, valine/L-aspartate => pantothenate (module M00119, partly present)]
Step 1: L-Valine <=> 3-Methyl-2-oxobutanoic acid. L-Valine + 2-Oxoglutarate <=> 3-Methyl-2-oxobutanoic acid + L-Glutamate (R01214, EC 2.6.1.42). Catalysed by branched-chain amino acid aminotransferase: IAU67_03205.
Step 2: 3-Methyl-2-oxobutanoic acid => 2-Dehydropantoate. 5,10-Methylenetetrahydrofolate + 3-Methyl-2-oxobutanoic acid + H2O <=> Tetrahydrofolate + 2-Dehydropantoate (R01226, EC 2.1.2.11). Catalysed by 3-methyl-2-oxobutanoate hydroxymethyltransferase: panB (IAU67_03060).
Step 3: 2-Dehydropantoate <=> (R)-Pantoate. Reaction R02472. No gene is listed for this step.
Step 4: New starting compound: L-Aspartate => beta-Alanine. L-Aspartate <=> beta-Alanine + CO2 (R00489, EC 4.1.1.11). Catalysed by aspartate 1-decarboxylase: IAU67_01520.
Step 5: (R)-Pantoate + beta-Alanine => Pantothenate. ATP + (R)-Pantoate + beta-Alanine <=> AMP + Diphosphate + Pantothenate (R02473, EC 6.3.2.1). Catalysed by pantoate--beta-alanine ligase: IAU67_01490.

[Further reactions]
  CoA + Apo-[acyl-carrier protein] => Acyl-carrier protein + Adenosine 3',5'-bisphosphate. CoA + Apo-[acyl-carrier protein] <=> Adenosine 3',5'-bisphosphate + Acyl-carrier protein (R01625, EC 2.7.8.7). Catalysed by enterobactin synthetase component D / holo-[acyl-carrier protein] synthase: IAU67_05205.
  Pyruvate => (S)-2-Acetolactate. (S)-2-Acetolactate + CO2 <=> 2 Pyruvate (R00226, EC 2.2.1.6). Catalysed by acetolactate synthase I/II/III large subunit: IAU67_05855; acetolactate synthase I/III small subunit: ilvN (IAU67_05850).
  (S)-2-Acetolactate => (R)-2,3-Dihydroxy-3-methylbutanoate. (R)-2,3-Dihydroxy-3-methylbutanoate + NADP+ <=> (S)-2-Acetolactate + NADPH + H+ (R04439, EC 1.1.1.86). Catalysed by ketol-acid reductoisomerase: ilvC (IAU67_05845).
  (R)-2,3-Dihydroxy-3-methylbutanoate => 3-Methyl-2-oxobutanoic acid. (R)-2,3-Dihydroxy-3-methylbutanoate <=> 3-Methyl-2-oxobutanoic acid + H2O (R04441, EC 4.2.1.9). Catalysed by dihydroxy-acid dehydratase: ilvD (IAU67_05870).
  Pantetheine => Pantetheine 4'-phosphate. ATP + Pantetheine <=> ADP + Pantetheine 4'-phosphate (R02971, EC 2.7.1.33). Catalysed by type I pantothenate kinase: IAU67_06595.
  N-((R)-Pantothenoyl)-L-cysteine => (R)-4'-Phosphopantothenoyl-L-cysteine. ATP + N-((R)-Pantothenoyl)-L-cysteine <=> ADP + (R)-4'-Phosphopantothenoyl-L-cysteine (R04391, EC 2.7.1.33). Catalysed by type I pantothenate kinase: IAU67_06595.

[Modules complete in this genome]
  Valine/isoleucine biosynthesis, pyruvate => valine / 2-oxobutanoate => isoleucine (M00019)
  Coenzyme A biosynthesis, pantothenate => CoA (M00120)
